Vesicle trafficking > post-Golgi trafficking > target membrane fusion > membrane fusion complexes > Qb-type SNARE components > Sec20-group component
Lactuca sativa, MapMan bin assignment (PLAZA 5.0)

Identifier: 22.3.5.1.2.5
Parent bin: Vesicle trafficking > post-Golgi trafficking > target membrane fusion > membrane fusion complexes > Qb-type SNARE components

Genes assigned to this bin (1):
- Lsat_1_v5_gn_1_75501
